Pathway: Glutamatergic synapse - Macaca mulatta (rhesus monkey)
KEGG pathway mcc04724
Organism: Macaca mulatta (rhesus monkey) (Eukaryotes > Animals > Mammals > Primates)
Genes are placed on KEGG's reference pathway by orthology. The organism may not use every step.
Class: Organismal Systems > Nervous system

Glutamate is the major excitatory neurotransmitter in the mammalian central nervous system(CNS). Glutamate is packaged into synaptic vesicles in the presynaptic terminal. Once released into the synaptic cleft, glutamate acts on postsynaptic ionotropic glutamate receptors (iGluRs) to mediate fast excitatory synaptic transmission. Glutamate can also act on metabotropic glutamate receptors (mGluRs) and exert a variety of modulatory effects through their coupling to G proteins and the subsequent recruitment of second messenger systems. Presynaptically localized Group II and Group III mGluRs are thought to represent the classical inhibitory autoreceptor mechanism that suppresses excess glutamate release. After its action on these receptors, glutamate can be removed from the synaptic cleft by EAATs located either on the presynaptic terminal, neighboring glial cells, or the postsynaptic neuron. In glia, glutamate is converted to glutamine, which is then transported back to the presynaptic terminal and converted back to glutamate.

Interactions and regulation (reference wiring, genes placed by orthology)
* GRM7 activates GNAI3 group (GNAI3, GNAI2, GNAI1, GNAO1, GNB1, GNB2, GNB3, GNB4, GNB5, GNG2, GNG3, GNG4, GNG5, GNG7, GNG8, GNG10, GNG11, GNG12, GNG14, GNG13, GNGT1, GNGT2, 703336 [GNG5]).
* GNAI3 group activates KCNJ3.
* GNAI3 group inhibits ADCY1 group (ADCY1, ADCY2, ADCY3, ADCY4, ADCY5, ADCY6, ADCY7, ADCY8, ADCY9) and CACNA1A.
* ADCY1 group activates 3',5'-Cyclic AMP.
* 3',5'-Cyclic AMP activates PRKACG/PRKACB/PRKACA.
* KCNJ3 inhibits CACNA1A.
* LZTS3 binds SHANK3/SHANK2/SHANK1.
* SHANK3/SHANK2/SHANK1 binds HOMER2/HOMER1/HOMER3.
* HOMER2/HOMER1/HOMER3 binds HOMER2/HOMER1/HOMER3.
* HOMER2/HOMER1/HOMER3 binds GRM1/GRM5.
* GRM1/GRM5 activates GRIN1 group (GRIN1, GRIN2A, GRIN2B, GRIN2C, GRIN2D, GRIN3A, GRIN3B), TRPC1, GNAQ and 100424899 [GNAS]/694289 [GNAS].
* GRM1/GRM5 binds HOMER2/HOMER1/HOMER3.
* GRM1/GRM5 binds NCDN.
* GRIN1 group binds DLG4.
* DLG4 binds DLGAP1.
* DLGAP1 binds SHANK3/SHANK2/SHANK1.
* 100424899 [GNAS]/694289 [GNAS] activates ADCY1 group.
* ADCY1 group activates L-Glutamine.
* L-Glutamine activates PRKACG/PRKACB/PRKACA.
* GNAQ activates PLCB2 group (PLCB2, PLCB3, PLCB1, PLCB4).
* PLCB2 group activates D-myo-Inositol 1,4,5-trisphosphate and Diacylglycerol.
* Diacylglycerol activates PRKCA/PRKCB/PRKCG.
* PRKCA/PRKCB/PRKCG activates PLA2G4E group (PLA2G4E, PLA2G4B, PLA2G4D, PLA2G4F, PLA2G4A, PLA2G4C), PLD1/PLD2 and MAPK1/MAPK3.
* D-myo-Inositol 1,4,5-trisphosphate activates ITPR1/ITPR2/ITPR3.
* HOMER2/HOMER1/HOMER3 binds ITPR1/ITPR2/ITPR3.
* PPP3CB group (PPP3CB, PPP3CC, PPP3CA, PPP3R1, PPP3R2) activates GRM1/GRM5.
* L-Glutamate activates GRM5, GRM3, GRM4/GRM8, GRM2/GRM3, GRIK1 group (GRIK1, GRIK2, GRIK3, GRIK4, GRIK5), GRIA1 group (GRIA1, GRIA2, GRIA3, GRIA4), GRIN1 group, GRM1/GRM5, GRM4/GRM8/GRM6 and GRM7/GRM8.
* GRM2/GRM3 activates GNAI3 group and GRK3/GRK2.
* GRM4/GRM8 activates GNAI3 group.
* GRM2/GRM3 activates GNAI2 group (GNAI3, GNAI2, GNAI1, GNAO1).
* GNAI2 group inhibits ADCY1 group.
* GRM7/GRM8 activates GNAI2 group.
* GRM4/GRM8/GRM6 activates GNAI2 group.
* Calcium cation activates PRKCA/PRKCB/PRKCG.

Genes
* GNG3 (100169972): guanine nucleotide-binding protein G(I)/G(S)/G(O) subunit gamma-3 [K04540]
* PLA2G4E (100424593): cytosolic phospholipase A2 epsilon [K16342; EC 3.1.1.4]
* GNG12 (100424606): guanine nucleotide-binding protein G(I)/G(S)/G(O) subunit gamma-12 [K04347]
* 100424899: neuroendocrine secretory protein 55 [K04632]
* SLC17A6 (100425977): vesicular glutamate transporter 2 [K12302]
* PPP3R1 (100428682): calcineurin subunit B type 1 isoform X3 [K06268]
* GRIN2A (100429880): glutamate receptor ionotropic, NMDA 2A isoform X1 [K05209]
* SHANK3 (100430318): SH3 and multiple ankyrin repeat domains protein 3 [K15009]
* PLA2G4B (100533113): cytosolic phospholipase A2 beta [K16342; EC 3.1.1.4]
* GNG14 (114673968): putative guanine nucleotide-binding protein G(I)/G(S)/G(O) subunit gamma-14 [K04347]
* GNG8 (114673987): guanine nucleotide-binding protein G(I)/G(S)/G(O) subunit gamma-8 isoform X1 [K04544]
* PPP3R2 (574258): calcineurin subunit B type 2 [K06268]
* GRIA2 (574344): glutamate receptor 2 isoform 1 precursor [K05198]
* SLC17A7 (574349): vesicular glutamate transporter 1 [K12302]
* SLC1A2 (574358): excitatory amino acid transporter 2 [K05613]
* GRIN1 (574380): glutamate receptor ionotropic, NMDA 1 isoform X1 [K05208]
* GNAO1 (574394): guanine nucleotide-binding protein G(o) subunit alpha [K04534]
* HOMER2 (693493): homer protein homolog 2 isoform X1 [K15010]
* GLS (693520): glutaminase kidney isoform, mitochondrial isoform X1 [K01425; EC 3.5.1.2]
* ADCY3 (693523): adenylate cyclase type 3 [K08043; EC 4.6.1.1]
* CACNA1D (693924): voltage-dependent L-type calcium channel subunit alpha-1D isoform X1 [K04851]
* DLGAP1 (694049): disks large-associated protein 1 isoform X1 [K15008]
* 694289: guanine nucleotide-binding protein G(s) subunit alpha isoforms XLas isoform X2 [K04632]
* ADCY7 (694730): adenylate cyclase type 7 [K08047; EC 4.6.1.1]
* SLC1A1 (694947): excitatory amino acid transporter 3 [K05612]
* PLD1 (694963): phospholipase D1 isoform X1 [K01115; EC 3.1.4.4]
* ADCY2 (695328): adenylate cyclase type 2 [K08042; EC 4.6.1.1]
* GNB5 (695441): guanine nucleotide-binding protein subunit beta-5 isoform X1 [K04539]
* SLC17A8 (695508): vesicular glutamate transporter 3 [K12302]
* GRIK2 (695660): glutamate receptor ionotropic, kainate 2 isoform X1 [K05202]
* ADCY8 (695792): adenylate cyclase type 8 isoform X1 [K08048; EC 4.6.1.1]
* KCNJ3 (696473): G protein-activated inward rectifier potassium channel 1 [K04997]
* ADCY1 (697230): adenylate cyclase type 1 isoform X1 [K08041; EC 4.6.1.1]
* GRM8 (697465): metabotropic glutamate receptor 8 [K04608, K04610]
* GRIA3 (698396): glutamate receptor 3 isoform X1 [K05199]
* MAPK1 (698569): mitogen-activated protein kinase 1 [K04371; EC 2.7.11.24]
* GRIN2B (698571): glutamate receptor ionotropic, NMDA 2B isoform X1 [K05210]
* GRM1 (698736): metabotropic glutamate receptor 1 precursor [K04603]
* GNGT2 (698840): guanine nucleotide-binding protein G(I)/G(S)/G(O) subunit gamma-T2 [K04549]
* GRIN2C (699216): glutamate receptor ionotropic, NMDA 2C isoform X1 [K05211]
* GNAI3 (699310): guanine nucleotide-binding protein G(k) subunit alpha [K04630]
* GRM2 (700214): metabotropic glutamate receptor 2 precursor [K04605]
* GNG11 (700606): guanine nucleotide-binding protein G(I)/G(S)/G(O) subunit gamma-11 [K04546]
* PRKACG (700652): cAMP-dependent protein kinase catalytic subunit gamma [K04345; EC 2.7.11.11]
* GNGT1 (700724): guanine nucleotide-binding protein G(T) subunit gamma-T1 [K04548]
* SLC1A3 (701109): excitatory amino acid transporter 1 [K05614]
* PRKCB (701195): protein kinase C beta type [K19662; EC 2.7.11.13]
* PLCB2 (701951): 1-phosphatidylinositol 4,5-bisphosphate phosphodiesterase beta-2 [K05858; EC 3.1.4.11]
* SLC38A1 (702135): sodium-coupled neutral amino acid transporter 1 [K14990]
* SLC38A2 (702253): sodium-coupled neutral amino acid transporter 2 [K14207]
* GRM7 (702731): metabotropic glutamate receptor 7 isoform X2 [K04609]
* 703336: guanine nucleotide-binding protein G(I)/G(S)/G(O) subunit gamma-5 [K04542]
* GNB1 (703399): guanine nucleotide-binding protein G(I)/G(S)/G(T) subunit beta-1 [K04536]
* ITPR1 (703669): inositol 1,4,5-trisphosphate receptor type 1 isoform X1 [K04958]
* SLC38A3 (703671): sodium-coupled neutral amino acid transporter 3 [K13576]
* GNAI2 (703780): guanine nucleotide-binding protein G(i) subunit alpha-2 [K04630]
* GRM5 (705445): metabotropic glutamate receptor 5 isoform X1 [K04604]
* GNAQ (705680): guanine nucleotide-binding protein G(q) subunit alpha [K04634]
* GRIK1 (705699): glutamate receptor ionotropic, kainate 1 [K05201]
* GRIA4 (705794): glutamate receptor 4 isoform X1 [K05200]
* GRIK4 (706383): glutamate receptor ionotropic, kainate 4 isoform X1 [K05204]
* GRIK5 (706629): glutamate receptor ionotropic, kainate 5 isoform X1 [K05205]
* GRM3 (706645): metabotropic glutamate receptor 3 isoform X1 [K04605, K04606]
* ADCY9 (706789): adenylate cyclase type 9 isoform X1 [K08049; EC 4.6.1.1]
* PPP3CB (706955): serine/threonine-protein phosphatase 2B catalytic subunit beta isoform isoform X7 [K04348; EC 3.1.3.16]
* PLA2G4D (707592): cytosolic phospholipase A2 delta [K16342; EC 3.1.1.4]
* PLA2G4F (707690): cytosolic phospholipase A2 zeta isoform X1 [K16342; EC 3.1.1.4]
* ADCY6 (707978): adenylate cyclase type 6 isoform X1 [K08046; EC 4.6.1.1]
* SHANK2 (708192): SH3 and multiple ankyrin repeat domains protein 2 [K15009]
* GNG10 (708193): guanine nucleotide-binding protein G(I)/G(S)/G(O) subunit gamma-10 [K04545]
* PPP3CC (708233): serine/threonine-protein phosphatase 2B catalytic subunit gamma isoform isoform X2 [K04348; EC 3.1.3.16]
* ITPR2 (708714): inositol 1,4,5-trisphosphate receptor type 2 isoform X1 [K04959]
* MAPK3 (708938): mitogen-activated protein kinase 3 isoform X1 [K04371; EC 2.7.11.24]
* GNAI1 (708940): guanine nucleotide-binding protein G(i) subunit alpha-1 isoform X1 [K04630]
* GNB4 (709489): guanine nucleotide-binding protein subunit beta-4 [K04538]
* PRKACB (709728): cAMP-dependent protein kinase catalytic subunit beta [K04345; EC 2.7.11.11]
* PPP3CA (709773): serine/threonine-protein phosphatase 2B catalytic subunit alpha isoform [K04348; EC 3.1.3.16]
* HOMER1 (709774): homer protein homolog 1 [K15010]
* GNG2 (710000): guanine nucleotide-binding protein G(I)/G(S)/G(O) subunit gamma-2 [K07826]
* GNG5 (710548): guanine nucleotide-binding protein G(I)/G(S)/G(O) subunit gamma-5 [K04542]
* GNG7 (711335): guanine nucleotide-binding protein G(I)/G(S)/G(O) subunit gamma-7 [K04543]
* NCDN (712930): neurochondrin [K27819]
* GLS2 (712962): glutaminase liver isoform, mitochondrial isoform X1 [K01425; EC 3.5.1.2]
* GRM6 (713339): LOW QUALITY PROTEIN: metabotropic glutamate receptor 6 [K04608]
* GRIK3 (713545): glutamate receptor ionotropic, kainate 3 [K05203]
* GNB3 (713913): guanine nucleotide-binding protein G(I)/G(S)/G(T) subunit beta-3 [K07825]
* SLC1A7 (714080): excitatory amino acid transporter 5 isoform X2 [K05618]
* GRIA1 (714117): glutamate receptor 1 precursor [K05197]
* DLG4 (714273): disks large homolog 4 [K11828]
* TRPC1 (714334): short transient receptor potential channel 1 [K04964]
* GRK3 (714510): beta-adrenergic receptor kinase 2 isoform X1 [K00910; EC 2.7.11.15]
* ADCY4 (714684): adenylate cyclase type 4 isoform X1 [K08044; EC 4.6.1.1]
* ADCY5 (715897): adenylate cyclase type 5 [K08045; EC 4.6.1.1]
* GLUL (715952): glutamine synthetase [K01915; EC 6.3.1.2]
* PLA2G4A (716635): cytosolic phospholipase A2 isoform X1 [K16342; EC 3.1.1.4]
* GRIN3A (716892): glutamate receptor ionotropic, NMDA 3A [K05213]
* LZTS3 (717136): leucine zipper putative tumor suppressor 3 isoform X1 [K26472]
* PLCB3 (717764): 1-phosphatidylinositol 4,5-bisphosphate phosphodiesterase beta-3 [K05858; EC 3.1.4.11]
* GRIN2D (717945): glutamate receptor ionotropic, NMDA 2D [K05212]
* ITPR3 (718040): inositol 1,4,5-trisphosphate receptor type 3 isoform X1 [K04960]
* GNG4 (718223): guanine nucleotide-binding protein G(I)/G(S)/G(O) subunit gamma-4 [K04541]
* CACNA1A (718291): voltage-dependent P/Q-type calcium channel subunit alpha-1A isoform X5 [K04344]
* PLCB1 (718387): 1-phosphatidylinositol 4,5-bisphosphate phosphodiesterase beta-1 [K05858; EC 3.1.4.11]
* PRKCA (718412): protein kinase C alpha type [K02677; EC 2.7.11.13]
* PLCB4 (718418): 1-phosphatidylinositol 4,5-bisphosphate phosphodiesterase beta-4 isoform X3 [K05858; EC 3.1.4.11]
* GRM4 (718489): metabotropic glutamate receptor 4 isoform X1 [K04607]
* PLA2G4C (718510): cytosolic phospholipase A2 gamma isoform X3 [K16342; EC 3.1.1.4]
* PRKACA (718632): cAMP-dependent protein kinase catalytic subunit alpha isoform X1 [K04345; EC 2.7.11.11]
* SLC1A6 (719023): excitatory amino acid transporter 4 isoform X1 [K05617]
* GNB2 (719248): guanine nucleotide-binding protein G(I)/G(S)/G(T) subunit beta-2 [K04537]
* HOMER3 (719647): homer protein homolog 3 [K15010]
* SHANK1 (719673): SH3 and multiple ankyrin repeat domains protein 1 isoform X1 [K15009]
* PRKCG (720263): protein kinase C gamma type [K19663; EC 2.7.11.13]
* GRIN3B (721155): glutamate receptor ionotropic, NMDA 3B [K05214]
* PLD2 (721573): phospholipase D2 isoform X2 [K01115; EC 3.1.4.4]
* CACNA1C (721721): voltage-dependent L-type calcium channel subunit alpha-1C isoform X13 [K04850]
* GRK2 (721754): beta-adrenergic receptor kinase 1 [K00910; EC 2.7.11.15]
* GNG13 (722398): guanine nucleotide-binding protein G(I)/G(S)/G(O) subunit gamma-13 [K04547]

Compounds on the reference map, across all species
L-Glutamate; L-Glutamine; Calcium cation; Diacylglycerol; Potassium cation; 3',5'-Cyclic AMP; D-myo-Inositol 1,4,5-trisphosphate; Sodium cation

Related pathways
* Citrate cycle (TCA cycle); Calcium signaling pathway; Long-term potentiation; Synaptic vesicle cycle; Long-term depression

References
* Niswender CM and Conn PJ. Metabotropic glutamate receptors: physiology, pharmacology, and disease. Annu Rev Pharmacol Toxicol 50:295-322 (2010) doi:10.1146/annurev.pharmtox.011008.145533
* Ferraguti F et al. Metabotropic glutamate 1 receptor: current concepts and perspectives. Pharmacol Rev 60:536-81 (2008) doi:10.1124/pr.108.000166
* Hermans E and Challiss RA. Structural, signalling and regulatory properties of the group I metabotropic glutamate receptors: prototypic family C G-protein-coupled receptors. Biochem J 359:465-84 (2001) doi:10.1042/bj3590465
* Kim CH et al. Metabotropic glutamate receptors: phosphorylation and receptor signaling. J Neurosci Res 86:1-10 (2008) doi:10.1002/jnr.21437
* Meador-Woodruff JH et al. Molecular abnormalities of the glutamate synapse in the thalamus in schizophrenia. Ann N Y Acad Sci 1003:75-93 (2003) doi:10.1196/annals.1300.005
* Sanacora G et al. Targeting the glutamatergic system to develop novel, improved therapeutics for mood disorders. Nat Rev Drug Discov 7:426-37 (2008) doi:10.1038/nrd2462
* Gass JT and Olive MF. Glutamatergic substrates of drug addiction and alcoholism. Biochem Pharmacol 75:218-65 (2008) doi:10.1016/j.bcp.2007.06.039
* Palmada M and Centelles JJ. Excitatory amino acid neurotransmission. Pathways for metabolism, storage and reuptake of glutamate in brain. Front Biosci 3:d701-18 (1998) PMID:9665875
* Schoepp DD. Unveiling the functions of presynaptic metabotropic glutamate receptors in the central nervous system. J Pharmacol Exp Ther 299:12-20 (2001)
* de Jong AP and Verhage M. Presynaptic signal transduction pathways that modulate synaptic transmission. Curr Opin Neurobiol 19:245-53 (2009) doi:10.1016/j.conb.2009.06.005
* Pinheiro PS and Mulle C. Presynaptic glutamate receptors: physiological functions and mechanisms of action. Nat Rev Neurosci 9:423-36 (2008) doi:10.1038/nrn2379
* Byrnes KR et al. Metabotropic glutamate receptors as targets for multipotential treatment of neurological disorders. Neurotherapeutics 6:94-107 (2009) doi:10.1016/j.nurt.2008.10.038
* Conti F and Weinberg RJ. Shaping excitation at glutamatergic synapses. Trends Neurosci 22:451-8 (1999) doi:10.1016/S0166-2236(99)01445-9
* Sheng M and Kim MJ. Postsynaptic signaling and plasticity mechanisms. Science 298:776-80 (2002) doi:10.1126/science.1075333
